Hydrogen sulfide biosynthesis in Rhizobium esperanzae

Class: Sulfur metabolism. Proteins placed by automatic annotation (unreviewed entries).

Sub-pathway: sulfite from sulfate
Step 1 of 3: sulfate adenylyltransferase (EC 2.7.7.4). Genes: cysD (GGE15_006605, A0A7W6XY94)
  sulfate + ATP + H(+) = adenosine 5'-phosphosulfate + diphosphate [RHEA:18133]
Step 1 of 3: sulfate adenylyltransferase (EC 2.7.7.4); adenylyl-sulfate kinase (EC 2.7.1.25). Genes: cysN (GGE15_006606, A0A7W6Y133)
  sulfate + ATP + H(+) = adenosine 5'-phosphosulfate + diphosphate [RHEA:18133]
  adenosine 5'-phosphosulfate + ATP = 3'-phosphoadenylyl sulfate + ADP + H(+) [RHEA:24152]
